A KEGG organism pathway
Organism: Methylomonas denitrificans (Prokaryotes > Bacteria > other Gammaproteobacteria > Methylomonas)
Genes are placed on KEGG's reference pathway by orthology. The organism may not use every step.

Reaction sequence 1
(1) 5-Phospho-alpha-D-ribose 1-diphosphate + L-Glutamine => 5-Phosphoribosylamine. 5-Phosphoribosylamine + Diphosphate + L-Glutamate <=> L-Glutamine + 5-Phospho-alpha-D-ribose 1-diphosphate + H2O (R01072, EC 2.4.2.14). Catalysed by amidophosphoribosyltransferase: JT25_020740.
(2) 5-Phosphoribosylamine => 5'-Phosphoribosylglycinamide. ATP + 5-Phosphoribosylamine + Glycine <=> ADP + Orthophosphate + 5'-Phosphoribosylglycinamide (R04144, EC 6.3.4.13). Catalysed by phosphoribosylamine---glycine ligase: JT25_005075.
(3) 5'-Phosphoribosylglycinamide => 5'-Phosphoribosyl-N-formylglycinamide. Formate + ATP + 5'-Phosphoribosylglycinamide <=> ADP + Orthophosphate + 5'-Phosphoribosyl-N-formylglycinamide (R06974, EC 6.3.1.21). Catalysed by phosphoribosylglycinamide formyltransferase 2: JT25_016910.
(4) 5'-Phosphoribosyl-N-formylglycinamide => 2-(Formamido)-N1-(5'-phosphoribosyl)acetamidine. ATP + 5'-Phosphoribosyl-N-formylglycinamide + L-Glutamine + H2O <=> ADP + Orthophosphate + 2-(Formamido)-N1-(5'-phosphoribosyl)acetamidine + L-Glutamate (R04463, EC 6.3.5.3). Catalysed by phosphoribosylformylglycinamidine synthase: JT25_021170.
(5) 2-(Formamido)-N1-(5'-phosphoribosyl)acetamidine => Aminoimidazole ribotide. ATP + 2-(Formamido)-N1-(5'-phosphoribosyl)acetamidine <=> ADP + Orthophosphate + Aminoimidazole ribotide (R04208, EC 6.3.3.1). Catalysed by phosphoribosylformylglycinamidine cyclo-ligase: JT25_016380.
(6) Aminoimidazole ribotide => 5-Carboxyamino-1-(5-phospho-D-ribosyl)imidazole. ATP + Aminoimidazole ribotide + HCO3- <=> ADP + Orthophosphate + 5-Carboxyamino-1-(5-phospho-D-ribosyl)imidazole (R07404, EC 6.3.4.18). Catalysed by 5-(carboxyamino)imidazole ribonucleotide synthase: JT25_021270.
(7) 5-Carboxyamino-1-(5-phospho-D-ribosyl)imidazole <=> 1-(5-Phospho-D-ribosyl)-5-amino-4-imidazolecarboxylate (R07405, EC 5.4.99.18). Catalysed by 5-(carboxyamino)imidazole ribonucleotide mutase: JT25_021275.
(8) 1-(5-Phospho-D-ribosyl)-5-amino-4-imidazolecarboxylate <=> 1-(5'-Phosphoribosyl)-5-amino-4-(N-succinocarboxamide)-imidazole. ATP + 1-(5-Phospho-D-ribosyl)-5-amino-4-imidazolecarboxylate + L-Aspartate <=> ADP + Orthophosphate + 1-(5'-Phosphoribosyl)-5-amino-4-(N-succinocarboxamide)-imidazole (R04591, EC 6.3.2.6). Catalysed by phosphoribosylaminoimidazole-succinocarboxamide synthase: JT25_007155.
(9) 1-(5'-Phosphoribosyl)-5-amino-4-(N-succinocarboxamide)-imidazole <=> 1-(5'-Phosphoribosyl)-5-amino-4-imidazolecarboxamide. 1-(5'-Phosphoribosyl)-5-amino-4-(N-succinocarboxamide)-imidazole <=> Fumarate + 1-(5'-Phosphoribosyl)-5-amino-4-imidazolecarboxamide (R04559, EC 4.3.2.2). Catalysed by adenylosuccinate lyase: JT25_004030.
(10) 1-(5'-Phosphoribosyl)-5-amino-4-imidazolecarboxamide => 1-(5'-Phosphoribosyl)-5-formamido-4-imidazolecarboxamide. 10-Formyltetrahydrofolate + 1-(5'-Phosphoribosyl)-5-amino-4-imidazolecarboxamide <=> Tetrahydrofolate + 1-(5'-Phosphoribosyl)-5-formamido-4-imidazolecarboxamide (R04560, EC 2.1.2.3). Catalysed by phosphoribosylaminoimidazolecarboxamide formyltransferase / IMP cyclohydrolase: purH (JT25_005070).
(11) 1-(5'-Phosphoribosyl)-5-formamido-4-imidazolecarboxamide <=> IMP. IMP + H2O <=> 1-(5'-Phosphoribosyl)-5-formamido-4-imidazolecarboxamide (R01127, EC 3.5.4.10). Catalysed by phosphoribosylaminoimidazolecarboxamide formyltransferase / IMP cyclohydrolase: purH.

Reaction sequence 2
(1) IMP => Xanthosine 5'-phosphate. IMP + NAD+ + H2O <=> Xanthosine 5'-phosphate + NADH + H+ (R01130, EC 1.1.1.205). Catalysed by IMP dehydrogenase: JT25_009675.
(2) Xanthosine 5'-phosphate => GMP. ATP + Xanthosine 5'-phosphate + Ammonia <=> AMP + Diphosphate + GMP (R01230, EC 6.3.5.2). Catalysed by GMP synthase (glutamine-hydrolysing): guaA (JT25_009685). Alternatively: ATP + Xanthosine 5'-phosphate + L-Glutamine + H2O <=> AMP + Diphosphate + GMP + L-Glutamate (R01231, EC 6.3.5.2). Catalysed by GMP synthase (glutamine-hydrolysing): guaA.
(3) GMP <=> GDP. ATP + GMP <=> ADP + GDP (R00332, EC 2.7.4.8). Catalysed by guanylate kinase: JT25_010715.
(4) GDP <=> GTP. ATP + GDP <=> ADP + GTP (R00330, EC 2.7.4.6). Catalysed by nucleoside-diphosphate kinase: JT25_004420.

Reaction sequence 3
(1) IMP => N6-(1,2-Dicarboxyethyl)-AMP. GTP + IMP + L-Aspartate <=> GDP + Orthophosphate + N6-(1,2-Dicarboxyethyl)-AMP (R01135, EC 6.3.4.4). Catalysed by adenylosuccinate synthase: JT25_017105.
(2) N6-(1,2-Dicarboxyethyl)-AMP => AMP. N6-(1,2-Dicarboxyethyl)-AMP <=> Fumarate + AMP (R01083, EC 4.3.2.2). Catalysed by adenylosuccinate lyase: JT25_004030.
(3) AMP <=> ADP. ATP + AMP <=> 2 ADP (R00127, EC 2.7.4.3). Catalysed by adenylate kinase: JT25_014060.
(4) ADP <=> ATP. ATP + NDP <=> ADP + Nucleoside triphosphate (R00331, EC 2.7.4.6). Catalysed by nucleoside-diphosphate kinase: JT25_004420.

Reaction sequence 4
(1) ADP => dADP. dADP + Thioredoxin disulfide + H2O <=> Thioredoxin + ADP (R02017, EC 1.17.4.1). Catalysed by ribonucleoside-diphosphate reductase alpha chain: JT25_000130.
(2) dADP <=> dATP. ATP + dADP <=> ADP + dATP (R01137, EC 2.7.4.6). Catalysed by nucleoside-diphosphate kinase: JT25_004420.
(3) New starting compound: GDP => dGDP. dGDP + Thioredoxin disulfide + H2O <=> GDP + Thioredoxin (R02019, EC 1.17.4.1). Catalysed by ribonucleoside-diphosphate reductase alpha chain: JT25_000130.
(4) dGDP <=> dGTP. ATP + dGDP <=> ADP + dGTP (R01857, EC 2.7.4.6). Catalysed by nucleoside-diphosphate kinase: JT25_004420.
(5) New starting compound: CDP => dCDP. dCDP + Thioredoxin disulfide + H2O <=> Thioredoxin + CDP (R02024, EC 1.17.4.1). Catalysed by ribonucleoside-diphosphate reductase alpha chain: JT25_000130.
(6) dCDP => dCTP. ATP + dCDP <=> ADP + dCTP (R02326, EC 2.7.4.6). Catalysed by nucleoside-diphosphate kinase: JT25_004420.
(7) New starting compound: UDP => dUDP. dUDP + Thioredoxin disulfide + H2O <=> Thioredoxin + UDP (R02018, EC 1.17.4.1). Catalysed by ribonucleoside-diphosphate reductase alpha chain: JT25_000130.
(8) dUDP => dUTP. ATP + dUDP <=> ADP + dUTP (R02331, EC 2.7.4.6). Catalysed by nucleoside-diphosphate kinase: JT25_004420.

Reaction sequence 5 (genes listed for only part of it)
(1) AMP => IMP. Reaction R00181. No gene is listed for this step.
(2) IMP => Inosine. IMP + H2O <=> Inosine + Orthophosphate (R01126, EC 3.1.3.5, 3.1.3.-). Catalysed by 5'-nucleotidase: JT25_003580, JT25_016015; 5'/3'-nucleotidase: JT25_014865; GMP/IMP 5'-nucleotidase: JT25_011720.
(3) From the substrate of step 1: AMP => Adenosine. AMP + H2O <=> Adenosine + Orthophosphate (R00183, EC 3.1.3.5). Catalysed by 5'-nucleotidase: JT25_003580, JT25_016015; 5'/3'-nucleotidase: JT25_014865.
(4) Adenosine => Inosine. Adenosine + H2O <=> Inosine + Ammonia (R01560, EC 3.5.4.4). Catalysed by adenosine deaminase: JT25_017750; purine-nucleoside/S-methyl-5'-thioadenosine phosphorylase / adenosine deaminase: JT25_009270.
(5) Inosine <=> Hypoxanthine. Inosine + Orthophosphate <=> Hypoxanthine + alpha-D-Ribose 1-phosphate (R01863, EC 2.4.2.1). Catalysed by purine-nucleoside/S-methyl-5'-thioadenosine phosphorylase / adenosine deaminase: JT25_009270; purine/pyrimidine-nucleoside phosphorylase: JT25_017995.
(6) Hypoxanthine => Xanthine. Reaction R01768 or R01769. No gene is listed for this step.
(7) Xanthine => Urate. Reaction R02103 or R02107. No gene is listed for this step.

Reaction sequence 6 (genes listed for only part of it)
(1) GMP => Guanosine. GMP + H2O <=> Guanosine + Orthophosphate (R01227, EC 3.1.3.5, 3.1.3.-). Catalysed by 5'-nucleotidase: JT25_003580, JT25_016015; 5'/3'-nucleotidase: JT25_014865; GMP/IMP 5'-nucleotidase: JT25_011720.
(2) Guanosine <=> Guanine. Guanosine + Orthophosphate <=> Guanine + alpha-D-Ribose 1-phosphate (R02147, EC 2.4.2.1). Catalysed by purine-nucleoside/S-methyl-5'-thioadenosine phosphorylase / adenosine deaminase: JT25_009270; purine/pyrimidine-nucleoside phosphorylase: JT25_017995.
(3) Guanine => Xanthine. Guanine + H2O <=> Xanthine + Ammonia (R01676, EC 3.5.4.3). Catalysed by guanine deaminase: JT25_005860.
(4) Xanthine => Urate. Reaction R02103 or R02107. No gene is listed for this step.

Further reactions
  D-Ribose 5-phosphate => 5-Phospho-alpha-D-ribose 1-diphosphate. ATP + D-Ribose 5-phosphate <=> AMP + 5-Phospho-alpha-D-ribose 1-diphosphate (R01049, EC 2.7.6.1). Catalysed by ribose-phosphate pyrophosphokinase: JT25_014625.
  1-(5'-Phosphoribosyl)-5-amino-4-imidazolecarboxamide <=> 5-Amino-4-imidazolecarboxyamide. 1-(5'-Phosphoribosyl)-5-amino-4-imidazolecarboxamide + Diphosphate <=> 5-Amino-4-imidazolecarboxyamide + 5-Phospho-alpha-D-ribose 1-diphosphate (R04378, EC 2.4.2.7). Catalysed by adenine phosphoribosyltransferase: JT25_015490.
  Adenine => Hypoxanthine. Adenine + H2O <=> Hypoxanthine + Ammonia (R01244, EC 3.5.4.2). Catalysed by adenine deaminase: JT25_010405.
  Hypoxanthine => IMP. IMP + Diphosphate <=> Hypoxanthine + 5-Phospho-alpha-D-ribose 1-diphosphate (R01132, EC 2.4.2.8). Catalysed by hypoxanthine phosphoribosyltransferase: JT25_019595.
  dAMP <=> dADP. ATP + dAMP <=> ADP + dADP (R01547, EC 2.7.4.3). Catalysed by adenylate kinase: JT25_014060.
  dAMP <=> Deoxyadenosine. dAMP + H2O <=> Deoxyadenosine + Orthophosphate (R02088, EC 3.1.3.5). Catalysed by 5'-nucleotidase: JT25_003580, JT25_016015; 5'/3'-nucleotidase: JT25_014865.
  Deoxyadenosine => Deoxyinosine. Deoxyadenosine + H2O <=> Deoxyinosine + Ammonia (R02556, EC 3.5.4.4). Catalysed by adenosine deaminase: JT25_017750.
  AMP <=> Adenine. AMP + Diphosphate <=> Adenine + 5-Phospho-alpha-D-ribose 1-diphosphate (R00190, EC 2.4.2.7). Catalysed by adenine phosphoribosyltransferase: JT25_015490.
  Adenosine <=> AMP. ATP + Adenosine <=> ADP + AMP (R00185, EC 2.7.1.20). Catalysed by adenosine kinase: JT25_006705.
  Adenosine <=> Adenine. Adenosine + Orthophosphate <=> Adenine + alpha-D-Ribose 1-phosphate (R01561, EC 2.4.2.1). Catalysed by purine-nucleoside/S-methyl-5'-thioadenosine phosphorylase / adenosine deaminase: JT25_009270; purine/pyrimidine-nucleoside phosphorylase: JT25_017995.
  Xanthine => Xanthosine 5'-phosphate. Xanthosine 5'-phosphate + Diphosphate <=> Xanthine + 5-Phospho-alpha-D-ribose 1-diphosphate (R02142, EC 2.4.2.8). Catalysed by hypoxanthine phosphoribosyltransferase: JT25_019595.
  Xanthosine 5'-phosphate => Xanthosine. Xanthosine 5'-phosphate + H2O <=> Xanthosine + Orthophosphate (R02719, EC 3.1.3.5). Catalysed by 5'-nucleotidase: JT25_003580, JT25_016015; 5'/3'-nucleotidase: JT25_014865.
  Xanthosine <=> Xanthine. Xanthosine + Orthophosphate <=> Xanthine + alpha-D-Ribose 1-phosphate (R02297, EC 2.4.2.1). Catalysed by purine/pyrimidine-nucleoside phosphorylase: JT25_017995.
  Urea => HCO3- + Ammonia. Urea + 2 H2O <=> HCO3- + 2 Ammonia (R13420, EC 3.5.1.5). Catalysed by urease subunit alpha: ureC (JT25_016760); urease subunit beta: ureB (JT25_016765); urease subunit gamma: ureA (JT25_016770).
  P1,P4-Bis(5'-adenosyl)tetraphosphate => ADP. P1,P4-Bis(5'-adenosyl)tetraphosphate + H2O <=> 2 ADP (R00125, EC 3.6.1.41). Catalysed by bis(5'-nucleosyl)-tetraphosphatase (symmetrical): JT25_006825, JT25_008835.
  ATP => AMP. ATP + H2O <=> AMP + Diphosphate (R00087, EC 3.6.1.9). Catalysed by nucleoside triphosphate diphosphatase: mazG (JT25_006700).
  ATP => 3',5'-Cyclic AMP. ATP <=> 3',5'-Cyclic AMP + Diphosphate (R00089, EC 4.6.1.1). Catalysed by adenylate cyclase: JT25_000670; adenylate cyclase, class 1: JT25_021590.
  3',5'-Cyclic AMP => AMP. 3',5'-Cyclic AMP + H2O <=> AMP (R00191, EC 3.1.4.53). Catalysed by 3',5'-cyclic-AMP phosphodiesterase: JT25_001720, JT25_017265.
  Guanine => GMP. GMP + Diphosphate <=> Guanine + 5-Phospho-alpha-D-ribose 1-diphosphate (R01229, EC 2.4.2.8). Catalysed by hypoxanthine phosphoribosyltransferase: JT25_019595.
  dGTP => dGMP. dGTP + H2O <=> dGMP + Diphosphate (R01855, EC 3.6.1.-). Catalysed by XTP/dITP diphosphohydrolase: JT25_011865.
  dGMP <=> Deoxyguanosine. dGMP + H2O <=> Deoxyguanosine + Orthophosphate (R01968, EC 3.1.3.5). Catalysed by 5'-nucleotidase: JT25_003580, JT25_016015; 5'/3'-nucleotidase: JT25_014865.
  dGMP <=> dGDP. ATP + dGMP <=> ADP + dGDP (R02090, EC 2.7.4.8). Catalysed by guanylate kinase: JT25_010715.
  N6-Succino-2-amino-2'-deoxyadenylate => dZMP. N6-Succino-2-amino-2'-deoxyadenylate <=> dZMP + Fumarate (R12851, EC 4.3.2.2). Catalysed by adenylosuccinate lyase: JT25_004030.
  dZMP => dZDP. dZMP + ATP <=> dZDP + ADP (R12852, EC 2.7.4.8). Catalysed by guanylate kinase: JT25_010715.
  dZDP => dZTP. dZDP + ATP <=> dZTP + ADP (R12853, EC 2.7.4.6). Catalysed by nucleoside-diphosphate kinase: JT25_004420.
  GTP => GMP. GTP + H2O <=> GMP + Diphosphate (R00426, EC 3.6.1.9). Catalysed by nucleoside triphosphate diphosphatase: mazG.
  GTP => Guanosine 3'-diphosphate 5'-triphosphate. ATP + GTP <=> AMP + Guanosine 3'-diphosphate 5'-triphosphate (R00429, EC 2.7.6.5). Catalysed by GTP pyrophosphokinase: relA (JT25_004000); GTP diphosphokinase / guanosine-3',5'-bis(diphosphate) 3'-diphosphatase: JT25_000275.
  Guanosine 3'-diphosphate 5'-triphosphate <=> Guanosine 3',5'-bis(diphosphate). Guanosine 3'-diphosphate 5'-triphosphate + H2O <=> Guanosine 3',5'-bis(diphosphate) + Orthophosphate (R03409, EC 3.6.1.11, 3.6.1.40). Catalysed by exopolyphosphatase / guanosine-5'-triphosphate,3'-diphosphate pyrophosphatase: JT25_022370.
  Guanosine 3',5'-bis(diphosphate) <=> GDP. Guanosine 3',5'-bis(diphosphate) + H2O <=> GDP + Diphosphate (R00336, EC 3.1.7.2). Catalysed by GTP diphosphokinase / guanosine-3',5'-bis(diphosphate) 3'-diphosphatase: JT25_000275.
  GTP => 3',5'-Cyclic GMP. GTP <=> 3',5'-Cyclic GMP + Diphosphate (R00434, EC 4.6.1.1). Catalysed by adenylate cyclase: JT25_000670; adenylate cyclase, class 1: JT25_021590.
  IDP <=> ITP. ATP + IDP <=> ADP + ITP (R00722, EC 2.7.4.6). Catalysed by nucleoside-diphosphate kinase: JT25_004420.
  ITP => IMP. ITP + H2O <=> IMP + Diphosphate (R00720, EC 3.6.1.66). Catalysed by XTP/dITP diphosphohydrolase: JT25_011865; nucleoside triphosphate diphosphatase: mazG.
  ADP-ribose => D-Ribose 5-phosphate. ADP-ribose + H2O <=> AMP + D-Ribose 5-phosphate (R01054, EC 3.6.1.13, 3.6.1.-). Catalysed by ADP-ribose diphosphatase: nudF (JT25_015700); ADP compounds hydrolase: JT25_011710.
  alpha-D-Ribose 1-phosphate <=> D-Ribose 5-phosphate (R01057, EC 5.4.2.2). Catalysed by phosphoglucomutase: JT25_012065; phosphomannomutase / phosphoglucomutase: JT25_013415.
  XTP => Xanthosine 5'-phosphate. XTP + H2O <=> Xanthosine 5'-phosphate + Diphosphate (R02720, EC 3.6.1.66). Catalysed by XTP/dITP diphosphohydrolase: JT25_011865.
  dIDP <=> dITP. ATP + dIDP <=> ADP + dITP (R03530, EC 2.7.4.6). Catalysed by nucleoside-diphosphate kinase: JT25_004420.
  dITP => 2'-Deoxyinosine 5'-phosphate. dITP + H2O <=> 2'-Deoxyinosine 5'-phosphate + Diphosphate (R03531, EC 3.6.1.66). Catalysed by XTP/dITP diphosphohydrolase: JT25_011865.
  3'-AMP => Adenosine. 3'-AMP + H2O <=> Adenosine + Orthophosphate (R01562, EC 3.1.3.6). Catalysed by 5'/3'-nucleotidase: JT25_014865.
  Guanosine 3'-phosphate => Guanosine. Guanosine 3'-phosphate + H2O <=> Guanosine + Orthophosphate (R02148, EC 3.1.3.6). Catalysed by 5'/3'-nucleotidase: JT25_014865.
  Sulfate => Adenylyl sulfate. ATP + Sulfate <=> Diphosphate + Adenylyl sulfate (R00529, EC 2.7.7.4). Catalysed by sulfate adenylyltransferase subunit 1: JT25_013750; sulfate adenylyltransferase subunit 2: JT25_013765.
  Adenylyl sulfate => 3'-Phosphoadenylyl sulfate. ATP + Adenylyl sulfate <=> ADP + 3'-Phosphoadenylyl sulfate (R00509, EC 2.7.1.25). Catalysed by adenylylsulfate kinase: JT25_005055.

Name of this pathway: Purine metabolism - Methylomonas denitrificans
KEGG pathway mdn00230
Class: Metabolism > Nucleotide metabolism

Modules complete in this genome
  De novo purine biosynthesis, PRPP + glutamine => IMP (M00048)
  Adenine ribonucleotide biosynthesis, IMP => ADP,ATP (M00049)
  Guanine ribonucleotide biosynthesis, IMP => GDP,GTP (M00050)
  PRPP biosynthesis, ribose-5P => PRPP (M00005)
